Organism: Kosakonia arachidis. Proteins placed by automatic annotation (unreviewed entries).

Sub-pathway: protein N(6)-(lipoyl)lysine from lipoate
Step 1 of 2: lipoate--protein ligase (EC 6.3.1.20). Genes: lplA (SAMN05192562_103486, A0A1I7CED5)
  L-lysyl-[lipoyl-carrier protein] + (R)-lipoate + ATP = N(6)-[(R)-lipoyl]-L-lysyl-[lipoyl-carrier protein] + AMP + diphosphate + H(+) [RHEA:49288]

Pathway: protein lipoylation via exogenous pathway (protein modification) in Kosakonia arachidis.
